Folate metabolism in Coprobacillus sp 8 2 54BFAA
Subsystem of AGORA2 Coprobacillus sp 8 2 54BFAA, a genome-scale metabolic model of Coprobacillus sp 8 2 54BFAA, version 2.01. It holds 17 reactions and 12 genes.

1. 4-amino-4-deoxychorismate synthase, EC 2.6.1.85
   chorismate + L-glutamine → 4-amino-4-deoxychorismate + L-glutamate  (cytosol)
   Genes: HMPREF0978_RS03770

2. dihydrofolate synthase, EC 6.3.2.12
   ATP + Dihydropteroate + L-glutamate → ADP + 7,8-Dihydrofolate + proton + hydrogenphosphate  (cytosol)
   Genes: (HMPREF0978_RS04090 or HMPREF0978_RS17385) and (HMPREF0978_RS04090 or HMPREF0978_RS17385)

3. dihydrofolate reductase, EC 1.5.1.3
   7,8-Dihydrofolate + Nicotinamide adenine dinucleotide phosphate ⇌ Folate + Nicotinamide adenine dinucleotide phosphate - reduced  (cytosol)
   Genes: HMPREF0978_RS16710

4. Dihydrofolate Reductase, EC 1.5.1.3
   7,8-Dihydrofolate + proton + Nicotinamide adenine dinucleotide phosphate - reduced ⇌ Nicotinamide adenine dinucleotide phosphate + 5,6,7,8-Tetrahydrofolate  (cytosol)
   Genes: HMPREF0978_RS16710

5. TetrahydrofolateL-glutamate gamma-ligase (ADP-forming), EC 6.3.2.17
   ATP + L-glutamate + 5,6,7,8-Tetrahydrofolate → ADP + proton + hydrogenphosphate + Tetrahydrofolyl-[Glu](2)  (cytosol)
   Genes: (HMPREF0978_RS04090 or HMPREF0978_RS17385) and (HMPREF0978_RS04090 or HMPREF0978_RS17385)

6. Formate-Tetrahydrofolate Ligase, EC 6.3.2.17
   ATP + Formate + 5,6,7,8-Tetrahydrofolate → 10-Formyltetrahydrofolate + ADP + hydrogenphosphate  (cytosol)
   Genes: HMPREF0978_RS05915

7. Folylpolyglutamate Synthetase (10Fthf), EC 6.3.2.17
   10-Formyltetrahydrofolate + ATP + 4 L-glutamate → 10-formyltetrahydrofolate-[Glu](5) + ADP + 3 Water + proton + hydrogenphosphate  (cytosol)
   Genes: (HMPREF0978_RS17385 or HMPREF0978_RS04090) and (HMPREF0978_RS04090 or HMPREF0978_RS17385)

8. Methenyltetrahydrofolate Cyclohydrolase, EC 3.5.4.9
   Water + 5,10-Methenyltetrahydrofolate ⇌ 10-Formyltetrahydrofolate + proton  (cytosol)
   Genes: HMPREF0978_RS05915 or (HMPREF0978_RS11550 and HMPREF0978_RS11550)

9. alkaline phosphatase (Dihydroneopterin), EC 3.1.3.1
   7,8-dihydroneopterin 3-triphosphate(4-) + 3 Water → Dihydroneopterin + 2 proton + 3 hydrogenphosphate  (cytosol)
   Genes: HMPREF0978_RS13680 or HMPREF0978_RS13290

10. Meso-diaminopimelate D-dehydrogenase, EC 1.4.1.16
   meso-2,6-Diaminoheptanedioate + Water + Nicotinamide adenine dinucleotide phosphate ⇌ proton + L-2-Amino-6-oxopimelate + Nicotinamide adenine dinucleotide phosphate - reduced + Ammonium  (cytosol)
   Genes: HMPREF0978_RS06205

11. 5-Formethyltetrahydrofolate Cyclo-Ligase, EC 6.3.3.2
   5-formyltetrahydrofolate(2-) + ATP → ADP + 5,10-Methenyltetrahydrofolate + hydrogenphosphate  (cytosol)
   Genes: HMPREF0978_RS08070

12. Methylenetetrahydrofolate Dehydrogenase (NADP), EC 1.5.1.5
   5,10-Methylenetetrahydrofolate + Nicotinamide adenine dinucleotide phosphate ⇌ 5,10-Methenyltetrahydrofolate + Nicotinamide adenine dinucleotide phosphate - reduced  (cytosol)
   Genes: HMPREF0978_RS11550 and HMPREF0978_RS11550

13. methylenetetrahydrofolate reductase NADPH2, EC 1.5.1.20
   5-Methyltetrahydrofolate + Nicotinamide adenine dinucleotide phosphate ⇌ 2 proton + 5,10-Methylenetetrahydrofolate + Nicotinamide adenine dinucleotide phosphate - reduced  (cytosol)
   Genes: HMPREF0978_RS04390

14. GTP 7, 8-8, 9-Dihydrolase, EC 3.5.4.16
   GTP + Water → Formamidopyrimidine nucleoside triphosphate  (cytosol)
   Genes: HMPREF0978_RS10005

15. Formamidopyrimidine Nucleoside Triphosphate 7, 8-8, 9-Dihydrolase, EC 3.5.4.16
   Formamidopyrimidine nucleoside triphosphate + Water → 2,5-Diaminopyrimidine nucleoside triphosphate + Formate + proton  (cytosol)
   Genes: HMPREF0978_RS10005

16. GTP 7, 8-8, 9-Dihydrolase, EC 3.5.4.16
   2,5-Diaminopyrimidine nucleoside triphosphate → 2,5-Diamino-6-(5-triphosphoryl-3,4-trihydroxy-2-oxopentyl)- amino-4-oxopyrimidine  (cytosol)
   Genes: HMPREF0978_RS10005

17. 2-Amino-4-Hydroxy-6- (Erythro-1, 2, 3-Trihydroxypropyl) Dihydropteridine Triphosphate 7, 8-8, 9-Dihydrolase, EC 3.5.4.16
   7,8-dihydroneopterin 3-triphosphate(4-) + Water → 2,5-Diamino-6-(5-triphosphoryl-3,4-trihydroxy-2-oxopentyl)- amino-4-oxopyrimidine  (cytosol)
   Genes: HMPREF0978_RS10005

Genes: HMPREF0978_RS03770, HMPREF0978_RS13680, HMPREF0978_RS13290, HMPREF0978_RS06205, HMPREF0978_RS16710, HMPREF0978_RS04090, HMPREF0978_RS17385, HMPREF0978_RS08070, HMPREF0978_RS05915, HMPREF0978_RS04390, HMPREF0978_RS11550, HMPREF0978_RS10005